MapMan bin: RNA processing > organelle RNA modification > C-to-U RNA editing > PPR-type RNA editing factor activities > RNA editing factor *(MEF100)
Species: Solanum tuberosum
Database: MapMan bin assignment (Mercator4 v7, UniTato)
Identifier: 15.7.3.3.64
Parent bin: RNA processing > organelle RNA modification > C-to-U RNA editing > PPR-type RNA editing factor activities

Genes assigned to this bin (1):
- Soltu.DM.01G032320
